Organism: Salinicola corii. Proteins placed by automatic annotation (unreviewed entries).

Member: glutathione gamma-glutamate hydrolase (EC 3.4.19.13); gamma-glutamyltransferase (EC 2.3.2.2). Genes: ggt (F0A16_11845, A0A640WBP3)
  glutathione + H2O = L-cysteinylglycine + L-glutamate [RHEA:28807]
  an N-terminal (5-L-glutamyl)-[peptide] + an alpha-amino acid = 5-L-glutamyl amino acid + an N-terminal L-alpha-aminoacyl-[peptide] [RHEA:23904]
  an S-substituted glutathione + H2O = an S-substituted L-cysteinylglycine + L-glutamate [RHEA:59468]

Pathway: glutathione metabolism (sulfur metabolism) in Salinicola corii.
